EMBL GEMs Dictyoglomus turgidum DSM 6724: Murein Biosynthesis
Organism: Dictyoglomus turgidum DSM 6724
3 reactions and 3 genes.
The model file names no subsystems; reactions are grouped by the subsystem or pathway that their identifiers have in BiGG, VMH, KEGG or MetaCyc, so a group may be only a fragment of its pathway.

- 2 Undecaprenyl-diphospho-N-acetylmuramoyl-(N-acetylglucosamine)-L-ala-D-glu-meso-2,6-diaminopimeloyl-D-ala-D-ala [cytosol] => 2 H+ [cytosol] + 2 Undecaprenyl diphosphate [cytosol] + Two linked disacharide pentapeptide murein units (uncrosslinked, middle of chain) [periplasm]. Murein polymerizing transglycosylase, encoded by YP_002353021.1 or YP_002353145.1.
- Two linked disacharide pentapeptide murein units (uncrosslinked, middle of chain) => D-Alanyl-D-alanine + Two disacharide linked murein units, pentapeptide corsslinked tripeptide (A2pm->A2pm) (middle of chain) in the periplasm. Murein crosslinking transpeptidase 1B:(A2pm->A2pm) (periplasm), encoded by YP_002353289.1.
- H2O + Two disacharide linked murein units, pentapeptide corsslinked tripeptide (A2pm->A2pm) (middle of chain) => D-Alanyl-D-alanine + Two disacharide linked murein units, tripeptide crosslinked tripeptide (A2pm->A2pm) (middle of chain) in the periplasm. Murein L,D-carboxypeptidase (murein5px3p) (periplasm) (EC 3.4.17.13), no gene assigned.